Pathway: Vitamin B6 metabolism - Metallosphaera sedula DSM 5348
KEGG pathway mse00750
Organism: Metallosphaera sedula DSM 5348 (Prokaryotes > Archaea > Thermoproteota > Metallosphaera)
The steps and any description are KEGG's general ones. This genome's genes are matched to them by orthology.
Class: Metabolism > Metabolism of cofactors and vitamins

[Reactions]
- D-Ribose 5-phosphate + D-Glyceraldehyde 3-phosphate + L-Glutamine => Pyridoxal phosphate. D-Ribose 5-phosphate + D-Glyceraldehyde 3-phosphate + L-Glutamine <=> Pyridoxal phosphate + L-Glutamate + 3 H2O + Orthophosphate (R10089, EC 4.3.3.6). Catalysed by pyridoxal 5'-phosphate synthase pdxS subunit: Msed_1923; pyridoxal 5'-phosphate synthase pdxT subunit: Msed_1924.
- O-Phospho-4-hydroxy-L-threonine => 4-Hydroxy-L-threonine. O-Phospho-4-hydroxy-L-threonine + H2O <=> 4-Hydroxy-L-threonine + Orthophosphate (R05086, EC 4.2.3.1). Catalysed by threonine synthase: Msed_1400, Msed_1698.

[Modules complete in this genome]
- Pyridoxal phosphate biosynthesis, R5P + glyceraldehyde-3P + glutamine => pyridoxal-P (M00916)
